Pathway: Inositol phosphate metabolism - Buttiauxella ferragutiae
KEGG pathway bft00562
Organism: Buttiauxella ferragutiae (Prokaryotes > Bacteria > Enterobacteria > Buttiauxella)
Genes are placed on KEGG's reference pathway by orthology. The organism may not use every step.
Class: Metabolism > Carbohydrate metabolism

Reactions:
* 1D-myo-Inositol 3-phosphate => myo-Inositol. 1D-myo-Inositol 3-phosphate + H2O <=> myo-Inositol + Orthophosphate (R01187, EC 3.1.3.25). Catalysed by myo-inositol-1(or 4)-monophosphatase: suhB (MNO13_05660).
* Inositol 1-phosphate => myo-Inositol. Inositol 1-phosphate + H2O <=> myo-Inositol + Orthophosphate (R01185, EC 3.1.3.25). Catalysed by myo-inositol-1(or 4)-monophosphatase: suhB.
* myo-Inositol <=> 2,4,6/3,5-Pentahydroxycyclohexanone. myo-Inositol + NAD+ <=> 2,4,6/3,5-Pentahydroxycyclohexanone + NADH + H+ (R01183, EC 1.1.1.18). Catalysed by myo-inositol 2-dehydrogenase / D-chiro-inositol 1-dehydrogenase: iolG (MNO13_17895).
* 2,4,6/3,5-Pentahydroxycyclohexanone <=> 3D-3,5/4-Trihydroxycyclohexane-1,2-dione. 2,4,6/3,5-Pentahydroxycyclohexanone <=> 3D-3,5/4-Trihydroxycyclohexane-1,2-dione + H2O (R02782, EC 4.2.1.44). Catalysed by inosose dehydratase: iolE (MNO13_17865).
* 3D-3,5/4-Trihydroxycyclohexane-1,2-dione => 5-Deoxy-D-glucuronate. 3D-3,5/4-Trihydroxycyclohexane-1,2-dione + H2O <=> 5-Deoxy-D-glucuronate (R08603, EC 3.7.1.22). Catalysed by 3D-(3,5/4)-trihydroxycyclohexane-1,2-dione acylhydrolase (decyclizing): iolD (MNO13_17900).
* 5-Deoxy-D-glucuronate <=> 2-Deoxy-5-keto-D-gluconic acid (R08503, EC 5.3.1.30). Catalysed by 5-deoxy-glucuronate isomerase: iolB (MNO13_17860).
* 2-Deoxy-5-keto-D-gluconic acid => 2-Deoxy-5-keto-D-gluconic acid 6-phosphate. 2-Deoxy-5-keto-D-gluconic acid + ATP <=> 2-Deoxy-5-keto-D-gluconic acid 6-phosphate + ADP (R05661, EC 2.7.1.92). Catalysed by 5-dehydro-2-deoxygluconokinase: iolC (MNO13_17870).
* 3-Oxopropanoate => Acetyl-CoA. 3-Oxopropanoate + CoA + NAD+ <=> Acetyl-CoA + CO2 + NADH + H+ (R00705, EC 1.2.1.18, 1.2.1.27). Catalysed by malonate-semialdehyde dehydrogenase (acetylating) / methylmalonate-semialdehyde dehydrogenase: MNO13_17905.
* 3-Oxopropanoate => Acetyl-CoA. 3-Oxopropanoate + CoA + NADP+ <=> Acetyl-CoA + CO2 + NADPH + H+ (R00706, EC 1.2.1.18). Catalysed by malonate-semialdehyde dehydrogenase (acetylating) / methylmalonate-semialdehyde dehydrogenase: MNO13_17905.
* Glycerone phosphate => D-Glyceraldehyde 3-phosphate. D-Glyceraldehyde 3-phosphate <=> Glycerone phosphate (R01015, EC 5.3.1.1). Catalysed by triosephosphate isomerase (TIM): tpiA (MNO13_23845).
* myo-Inositol 4-phosphate => myo-Inositol. myo-Inositol 4-phosphate + H2O <=> myo-Inositol + Orthophosphate (R01186, EC 3.1.3.25). Catalysed by myo-inositol-1(or 4)-monophosphatase: suhB.
* Phytic acid => Inositol 1,2,3,5,6-pentakisphosphate. Phytic acid + H2O <=> Inositol 1,2,3,5,6-pentakisphosphate + Orthophosphate (R03372, EC 3.1.3.26). Catalysed by 4-phytase / acid phosphatase: MNO13_03200.
* 1D-chiro-Inositol <=> 1-Keto-D-chiro-inositol. 1D-chiro-Inositol + NAD+ <=> 1-Keto-D-chiro-inositol + NADH + H+ (R09951, EC 1.1.1.369). Catalysed by myo-inositol 2-dehydrogenase / D-chiro-inositol 1-dehydrogenase: iolG.
